Vancomycin resistance - Candidatus Sneabacter namystus
KEGG pathway snay01502
Organism: Candidatus Sneabacter namystus (Prokaryotes > Bacteria > Alphaproteobacteria > Sneabacter)
Genes are placed on KEGG's reference pathway by orthology. The organism may not use every step.
Only part of this genome's gene assignments is listed here.
Class: Human Diseases > Drug resistance: antimicrobial

## Genes
* mraY (FZC37_01915): phospho-N-acetylmuramoyl-pentapeptide-transferase [K01000; EC 2.7.8.13]
